Organism: Allium sativum
Source: MapMan bin assignment (PLAZA 5.0)

Genes assigned to this bin (1):
- Asa3G03750

MapMan bin: RNA biosynthesis > RNA polymerase II-dependent transcription > transcription co-activation > MEDIATOR complex > head module > component MED22
Identifier: 15.3.4.4.1.8
Parent bin: RNA biosynthesis > RNA polymerase II-dependent transcription > transcription co-activation > MEDIATOR complex > head module
